# Protein modification > phosphorylation > TKL protein kinase superfamily > LRR-VI protein kinase families > protein kinase (LRR-VI-2)

Organism: Amborella trichopoda
Source: MapMan bin assignment (PLAZA 5.0)

Genes assigned to this bin (4):
- ATR0174G032
- ATR0665G533
- ATR0012G021
- ATR1126G072

Identifier: 18.4.1.6.2
Parent bin: Protein modification > phosphorylation > TKL protein kinase superfamily > LRR-VI protein kinase families
